One subsystem of AGORA2 Leptotrichia shahii DSM 19757, a genome-scale metabolic model of Leptotrichia shahii DSM 19757, version 2.01: 4 reactions and 1 gene.
Reactions are grouped by the subsystem they have in other AGORA2 strains.

reaction | equation | compartment | EC | gene rule | PMID
ATP synthase (four protons for one ATP), periplasmatic | ADP [cytoplasm] + 4 proton [periplasm] + hydrogenphosphate [cytoplasm] -> ATP [cytoplasm] + Water [cytoplasm] + 3 proton [cytoplasm] | several | - | - | -
NADH dehydrogenase (menaquinone-8 & 0 protons) | proton + Menaquinone 8 + Nicotinamide adenine dinucleotide - reduced -> Menaquinol 8 + Nicotinamide adenine dinucleotide | cytoplasm | 1.6.5.3 | B031_RS0101960 | -
NADH dehydrogenase (ubiquinone-8 ) | proton + Nicotinamide adenine dinucleotide - reduced + Ubiquinone-8 -> Nicotinamide adenine dinucleotide + Ubiquinol-8 | cytoplasm | 1.6.5.3 | B031_RS0101960 | -
NADH dehydrogenase (demethylmenaquinone-8 & 0 protons) | 2-Demethylmenaquinone 8 + proton + Nicotinamide adenine dinucleotide - reduced -> 2-Demethylmenaquinol 8 + Nicotinamide adenine dinucleotide | cytoplasm | 1.6.5.3 | B031_RS0101960 | -

Subsystem: Respiration